AMP biosynthesis via de novo pathway in Polymorphum gilvum SL003B-26A1

Class: Purine metabolism. Proteins placed by automatic annotation (unreviewed entries).

Sub-pathway: AMP from IMP
Step 1 of 2: adenylosuccinate synthase (EC 6.3.4.4). Genes: purA (SL003B_0934, F2IX72)
  IMP + L-aspartate + GTP = N(6)-(1,2-dicarboxyethyl)-AMP + GDP + phosphate + 2 H(+) [RHEA:15753]
Step 2 of 2: adenylosuccinate lyase (EC 4.3.2.2). Genes: SL003B_1588 (F2J4X4)
  N(6)-(1,2-dicarboxyethyl)-AMP = fumarate + AMP [RHEA:16853]
  (2S)-2-[5-amino-1-(5-phospho-beta-D-ribosyl)imidazole-4-carboxamido]succinate = 5-amino-1-(5-phospho-beta-D-ribosyl)imidazole-4-carboxamide + fumarate [RHEA:23920]
